Pathway: Hormone signaling - Ascochyta rabiei
KEGG pathway arab04081
Organism: Ascochyta rabiei (Eukaryotes > Fungi > Ascomycetes > Dothideomycetes)
Genes are placed on KEGG's reference pathway by orthology. The organism may not use every step.
Class: Environmental Information Processing > Signaling molecules and interaction

Interactions and regulation (reference wiring, genes placed by orthology)
- Key: -> activation, -| inhibition, => induced expression, =| repressed expression, --- binding, -+- dissociation, ..> indirect effect, -/- lost interaction, ... state change.
- 3',5'-Cyclic AMP -> EKO05_0000111 [PKA]/EKO05_0011501 [PKA]
- EKO05_0005308 [GNB1] -> EKO05_0007225 [RHOA]

Genes
- EKO05_0005308: G protein subunit beta [K04536]
- EKO05_0000111: Non-specific serine/threonine protein kinase [K04345; EC 2.7.11.11]
- EKO05_0011501: cAMP-dependent protein kinase [K04345; EC 2.7.11.11]
- EKO05_0000793: Guanine nucleotide-binding protein alpha-2 subunit [K04630]
- EKO05_0005290: guanine nucleotide-binding protein subunit alpha [K04630]
- EKO05_0005888: uncharacterized protein [K04630]
- EKO05_0003774: uncharacterized protein [K14685]
- EKO05_0007225: GTP-binding protein Rho1 [K04513]
- EKO05_0005179: uncharacterized protein [K07297]
- EKO05_0008418: inc metabolism membrane protein [K07297]
